Glycolate biosynthesis in Billgrantia pellis

Class: Organic acid metabolism. Proteins placed by automatic annotation (unreviewed entries).

Sub-pathway: glycolate from 2-phosphoglycolate
Step 1 of 1: phosphoglycolate phosphatase (EC 3.1.3.18). Genes: F0A17_06040 (A0A7V7FZS8)
  2-phosphoglycolate + H2O = glycolate + phosphate [RHEA:14369]
